Organism: Oryza alta
Source: MapMan bin assignment (PLAZA 5.0)

Genes assigned to this bin (5):
GWHGAZTO005366, GWHGAZTO035606, GWHGAZTO045269, GWHGAZTO057712, GWHGAZTO084533

MapMan bin: RNA biosynthesis > transcriptional regulation > transcription factor (ULT)
Identifier: 15.5.42
Parent bin: RNA biosynthesis > transcriptional regulation
